Gut microbiome atlas model msp_1568: Sulfur metabolism
Organism: unclassified Prevotella (metagenomic species pangenome msp_1568)
3 reactions.
The model file names no subsystems; reactions are grouped by the subsystem or pathway that their identifiers have in BiGG, VMH, KEGG or MetaCyc, so a group may be only a fragment of its pathway.

1. 3'-Phospho-5'-adenylyl sulfate 3'(2')-phosphohydrolase (rxn00360), EC 3.1.3.7
   H2O + 3-phosphoadenylylsulfate => Phosphate + H+ + APS  (cytosol)

2. adenosine 3',5'-bisphosphate,sulfite:oxidized-thioredoxin oxidoreductase (rxn05239), EC 1.8.4.8
   3-phosphoadenylylsulfate + trdrd => Adenosine 3-5-bisphosphate + Sulfite + trdox  (cytosol)

3. hydrogen-sulfide:NADP+ oxidoreductase (rxn00623), EC 1.8.1.2, 1.8.2.2
   3 NADPH + 4 H+ + Sulfite => 3 H2O + 3 NADP + H2S  (cytosol)